Organism: Corynebacterium terpenotabidum Y-11. Proteins placed by automatic annotation (unreviewed entries).

Sub-pathway: UMP from uracil
Step 1 of 1: uracil phosphoribosyltransferase (EC 2.4.2.9). Genes: upp (A606_08940, S4XFR9)
  UMP + diphosphate = 5-phospho-alpha-D-ribose 1-diphosphate + uracil [RHEA:13017]

Pathway: UMP biosynthesis via salvage pathway (pyrimidine metabolism) in Corynebacterium terpenotabidum Y-11.
